Lipoprotein biosynthesis (signal peptide cleavage) in Chryseobacterium fistulae

Class: Protein modification. Proteins placed by automatic annotation (unreviewed entries).

Other members. Genes: lspA (CHRY9393_02471, A0A6N4XTU5)
